Organism: Planktothrix paucivesiculata PCC 9631. Proteins placed by automatic annotation (unreviewed entries).

Member: ferredoxin:protochlorophyllide reductase (ATP-dependent) (EC 1.3.7.7). Genes: chlB (PL9631_560033, A0A7Z9BU30)
  chlorophyllide a + oxidized 2[4Fe-4S]-[ferredoxin] + 2 ADP + 2 phosphate = protochlorophyllide a + reduced 2[4Fe-4S]-[ferredoxin] + 2 ATP + 2 H2O [RHEA:28202]

Pathway: bacteriochlorophyll biosynthesis (porphyrin-containing compound metabolism) in Planktothrix paucivesiculata PCC 9631.
